Pathway: Aminobenzoate degradation - Nonomuraea gerenzanensis
KEGG pathway ngn00627
Organism: Nonomuraea gerenzanensis (Prokaryotes > Bacteria > Actinomycetota > Nonomuraea)
Genes are placed on KEGG's reference pathway by orthology. The organism may not use every step.
Only part of this genome's gene assignments is listed here.
Class: Metabolism > Xenobiotics biodegradation and metabolism

Reactions
Benzoyl phosphate => Benzoate. Benzoyl phosphate + H2O <=> Benzoate + Orthophosphate (R01421, EC 3.6.1.7). Catalysed by acylphosphatase: LCN96_47540.
3,4-Dihydroxybenzoate => 4-Carboxy-2-hydroxymuconate semialdehyde. 3,4-Dihydroxybenzoate + Oxygen <=> 4-Carboxy-2-hydroxymuconate semialdehyde (R01632, EC 1.13.11.8). Catalysed by protocatechuate 4,5-dioxygenase, beta chain: LCN96_32200.
4-Hydroxybenzaldehyde => 4-Hydroxybenzoate. 4-Hydroxybenzaldehyde + NAD+ + H2O <=> 4-Hydroxybenzoate + NADH + H+ (R01293, EC 1.2.1.28). Catalysed by benzaldehyde dehydrogenase (NAD): LCN96_33990.
Benzaldehyde => Benzoate. Benzaldehyde + NAD+ + H2O <=> Benzoate + NADH + H+ (R01419, EC 1.2.1.28). Catalysed by benzaldehyde dehydrogenase (NAD): LCN96_33990.
3-O-Methylgallate => 2-Pyrone-4,6-dicarboxylate. 3-O-Methylgallate + Oxygen <=> 2-Pyrone-4,6-dicarboxylate + Methanol (R04280, EC 1.13.11.8). Catalysed by protocatechuate 4,5-dioxygenase, beta chain: LCN96_32200.
Gallate => (1E)-4-Oxobut-1-ene-1,2,4-tricarboxylate. Gallate + Oxygen <=> (1E)-4-Oxobut-1-ene-1,2,4-tricarboxylate (R09565, EC 1.13.11.8). Catalysed by protocatechuate 4,5-dioxygenase, beta chain: LCN96_32200.
3-O-Methylgallate => 4-Carboxy-2-hydroxy-6-methoxy-6-oxohexa-2,4-dienoate. 3-O-Methylgallate + Oxygen <=> 4-Carboxy-2-hydroxy-6-methoxy-6-oxohexa-2,4-dienoate (R09272, EC 1.13.11.8). Catalysed by protocatechuate 4,5-dioxygenase, beta chain: LCN96_32200.
